Organism: Oryza sativa ssp. indica
Source: MapMan bin assignment (PLAZA 5.0)

Genes assigned to this bin (4):
OsR498G0408023500.01, OsR498G1119585000.01, OsR498G0022238900.01, OsR498G0022237000.01

MapMan bin: Protein biosynthesis > organelle machinery > plastidial ribosome > small ribosomal subunit proteome > component psRPS7
Identifier: 17.7.2.2.7
Parent bin: Protein biosynthesis > organelle machinery > plastidial ribosome > small ribosomal subunit proteome
